L-valine degradation in Suricata suricatta

Class: Amino-acid degradation. Proteins placed by automatic annotation (unreviewed entries).

Member: 3-hydroxyisobutyrate dehydrogenase (EC 1.1.1.31). Genes: HIBADH (A0A673UXX4)
  3-hydroxy-2-methylpropanoate + NAD(+) = 2-methyl-3-oxopropanoate + NADH + H(+) [RHEA:17681]
Member: 3-hydroxyisobutyryl-CoA hydrolase (EC 3.1.2.4). Genes: HIBCH (A0A673TKP2)
  3-hydroxy-2-methylpropanoyl-CoA + H2O = 3-hydroxy-2-methylpropanoate + CoA + H(+) [RHEA:20888]
